# beta-Alanine metabolism - Oppia nitens
KEGG pathway ont00410
Organism: Oppia nitens (Eukaryotes > Animals > other Arthropods > Chelicerates)
The steps and any description are KEGG's general ones. This genome's genes are matched to them by orthology.
Only part of this genome's gene assignments is listed here.
Class: Metabolism > Metabolism of other amino acids

[Reactions]
Propanoyl-CoA <=> Propenoyl-CoA. Propanoyl-CoA + Oxygen <=> Propenoyl-CoA + Hydrogen peroxide (R12356, EC 1.3.3.6). Catalysed by acyl-CoA oxidase: 128962872.
